UDP-alpha-D-glucuronate biosynthesis in Mesorhizobium loti

Class: Nucleotide-sugar biosynthesis. Proteins placed by automatic annotation (unreviewed entries).

Sub-pathway: UDP-alpha-D-glucuronate from UDP-alpha-D-glucose
Step 1 of 1: UDP-glucose 6-dehydrogenase (EC 1.1.1.22). Genes: AU467_29305 (A0A101KPW3), C8D77_12263 (A0A8E2W660), C8D77_104158 (A0A8E3B4I0)
  UDP-alpha-D-glucose + 2 NAD(+) + H2O = UDP-alpha-D-glucuronate + 2 NADH + 3 H(+) [RHEA:23596]
